# Phytohormone action > signalling peptides > CRP (cysteine-rich-peptide) category > GASA/GAST-peptide activity

Organism: Tarenaya hassleriana
Source: MapMan bin assignment (PLAZA 5.0)

Phytohormone action > signalling peptides > CRP (cysteine-rich-peptide) category > GASA/GAST-peptide activity > GASA-precursor polypeptide (15):
THA.LOC104798789, THA.LOC104799796, THA.LOC104802423, THA.LOC104806787, THA.LOC104809468, THA.LOC104810524, THA.LOC104811404, THA.LOC104811407, THA.LOC104812553, THA.LOC104814184, THA.LOC104819543, THA.LOC104821070, THA.LOC104825752, THA.LOC104826948, THA.LOC104827194

Identifier: 11.10.2.1
Parent bin: Phytohormone action > signalling peptides > CRP (cysteine-rich-peptide) category
Child terms with annotated genes: Phytohormone action > signalling peptides > CRP (cysteine-rich-peptide) category > GASA/GAST-peptide activity > GASA-precursor polypeptide (15)
